L-threonine degradation via oxydo-reductase pathway in Hymenobacter edaphi

Class: Amino-acid degradation. Proteins placed by automatic annotation (unreviewed entries).

Sub-pathway: glycine from L-threonine
Step 2 of 2: glycine C-acetyltransferase (EC 2.3.1.29). Genes: kbl (DLM85_08465, A0A328BMZ6)
  glycine + acetyl-CoA = (2S)-2-amino-3-oxobutanoate + CoA [RHEA:20736]
